Path2Models BMID000000140925: Carotenoid biosynthesis
Organism: Desulfatibacillum alkenivorans (strain AK-01)
1 reaction and 1 gene.
The model assigns no subsystems; reactions are grouped by the KEGG pathway of their KEGG reaction, so a group may be only a fragment of its pathway. Arrows are two-way because the pipeline did not curate directions.

1. 7,9,7',9'-tetracis-lycopene cis-trans-isomerase, EC 5.2.1.13
   lycopene <-> 7,7',9,9'-tetra-cis-lycopene  (intracellular)
   Genes: Dalk_3336
   KEGG R07512